Pathway: Teichoic acid biosynthesis - Candidatus Nitrosoglobus terrae
KEGG pathway ntt00552
Organism: Candidatus Nitrosoglobus terrae (Prokaryotes > Bacteria > other Gammaproteobacteria > Nitrosoglobus)
Derived from the reference map by orthology, which does not show that the pathway is active here.
Class: Metabolism > Glycan biosynthesis and metabolism

[Reactions]
- di-trans,poly-cis-Undecaprenyl diphosphate => di-trans,poly-cis-Undecaprenyl phosphate. di-trans,poly-cis-Undecaprenyl diphosphate + H2O <=> di-trans,poly-cis-Undecaprenyl phosphate + Orthophosphate (R05627, EC 3.6.1.27). Catalysed by undecaprenyl-diphosphatase: TAO_0362.
